mevalonate pathway I

Organism: Zea mays CML69
Source: MaizeGDB_E2P2_CML69 E2P2 pathway table (computationally predicted pathway/genome database)

Identifier: PWY-922
Synonyms: isoprenoid pathway; MVA pathway; isopentenyl diphosphate biosynthesis; dimethylallyl diphosphate biosynthesis
Pathway class: Mevalonate Pathways
Linked pathways: 3-methylbut-3-en-1-yl diphosphate -> geranyl diphosphate biosynthesis; acetyl-CoA -> pyruvate decarboxylation to acetyl CoA; prenyl diphosphate -> trans, trans-farnesyl diphosphate biosynthesis; (2E,6E)-farnesyl diphosphate -> superpathway of ergosterol biosynthesis I
Evidence in the reference record: computational

Summary (from the reference record of this pathway):
General Information: The biosynthesis of 3-methylbut-3-en-1-yl diphosphate (IPP) occurs via two distinct routes: the mevalonate pathway I (MVA pathway, this pathway) and the methylerythritol phosphate pathway I (MEP pathway). In the former, IPP is synthesized from the condensation of three acetyl-CoA molecules; General background: The biosynthesis of isopentenyl pyrophosphate (IPP) occurs via two distinct routes: the mevalonate pathway (MVA pathway, this pathway) and the methylerythritol phosphate pathway I (MEP pathway) [PMID 10584331]. In the former, IPP is synthesized from the condensation of three acetyl-CoA molecules; in contrast the MEP pathway occurs via the condensation of pyruvate and D-glyceraldehyde 3-phosphate. For many years, the MVA pathway was considered to be the sole source of IPP in all living organisms, however, several inconsistencies led to the discovery of the MEP pathway in bacteria and plants. In the latter the MVA pathway is located in the cytosol whilst the MEP pathway is found in plastids [PMID 12735695]. In eukaryotic cells, the mevalonate pathway leads to phytosterol biosynthesis (plants), superpathway of ergosterol biosynthesis I and dolichols via the formation of farnesyl diphosphate (FPP). IPP from this pathway is also used to synthesize cytosolic geranylgeranyl diphosphate (GGPP) which is used (along with FPP) for the prenylation of proteins. In plants, the mevalonate pathway is also a source of isoprene units for the biosynthesis of a variety of terpenoids (cytokinins, brassinosteroids, sesquiterpenes, polyprenoids). However, the MVA pathway appears not to function independently from the MEP pathway but rather interacts through metabolic cross-talk [PMID 12736259]. About the pathway: This pathway described as mevalonat pathway displays the enzymatic steps that lead to mevalonate and the further conversion towards dimethylallyl pyrophosphate (DMPP) one of the crucial intermediates that give rise to several terpenoid and plant hormone pathways. Most of the enzymes characterized in Arabidopsis thaliana from this pathway have been demonstrated to be fully functional, largely through functional complementation of bacterial and yeast mutant strains. The first enzyme of the pathway, i.e. acetoacetyl (AcAc)-CoA thiolase (AACT; EC 2.3.1.9) that catalyzes the condensation of two acetyl-CoA to form acetoacetyl-CoA has not yet been identified in Arabidopsis. The following enzyme hydroxymethylglutaryl-CoA synthase (HMGS) catalyzes the formation of the thermodynamically favourable aldol condensation of one molecule of AcAc-CoA with acetyl-CoA to form one molecule of S-HMG-CoA [PMID 8566777]. The proposal that the conversion from acetyl-CoA to hydroxymethylglutaryl-CoA comprising two enzymatic steps is carried out by a single enzyme [PMID 1685759] [PMID 8123686] was not confirmed as the yeast mutant deficient in acetoacetyl-CoA thiolase could not be functionally complemented. The isolation and characterization of hydroxymethylglutaryl-CoA synthase from Brassica juncea indicates that those conversions are conducted by two independent proteins [PMID 15233626]. The last enzymatic step to form mevalonate is accomplished by hydroxymethylglutaryl-CoA (HMG-CoA) reductase, which are encoded in Arabidopsis by two genes HMG1 and HMG2 from which HMG1 forms two isoforms, HMGR1S and HMGR1L [PMID 10333388]. The enzyme is located within the Endoplasmatic Reticulum (ER) but has also been found within new and so far unidentified vesicular structures in the cytoplasm and within the vacuole of differentiated cotyledon cells [PMID 15618432]. The remaining steps towards DMPP comprise two phosphorylation steps to convert mevalonate to mevalonate-5-diphosphate [PMID 7958957] [PMID 10794536]. Following the ATP-dependent decarboxylation of mevalonate-5-diphosphate to generate isopentenyl-pyrophosphate (IPP) [PMID 10344201] the final enzyme of the pathway, isopentenyl-diphosphate delta-isomerase encoded by two genes (IPP1, IPP2) forms dimethylallyl pyrophosphate (DMPP) [PMID 9484444].

Reactions in order:
1. 2 acetyl-CoA <=> acetoacetyl-CoA + coenzyme A (EC 2.3.1.16, 2.3.1.9; ACETYL-COA-ACETYLTRANSFER-RXN)
   enzyme: acetyl-CoA C-acyltransferase, encoded by Zm00020ab137260, Zm00020ab177320, Zm00020ab225160, Zm00020ab233890, Zm00020ab262400, Zm00020ab287370
2. acetoacetyl-CoA + H2O + acetyl-CoA => H+ + coenzyme A + (S)-3-hydroxy-3-methylglutaryl-CoA (EC 2.3.3.10; HYDROXYMETHYLGLUTARYL-COA-SYNTHASE-RXN)
   enzyme: hydroxymethylglutaryl-CoA synthase, encoded by Zm00020ab001400, Zm00020ab103710, Zm00020ab272810, Zm00020ab323410, Zm00020ab409940
3. 2 H+ + 2 NADPH + (S)-3-hydroxy-3-methylglutaryl-CoA <=> 2 NADP+ + coenzyme A + (R)-mevalonate (EC 1.1.1.34; 1.1.1.34-RXN)
   enzyme: hydroxymethylglutaryl-CoA reductase (NADPH), encoded by Zm00020ab028440, Zm00020ab102620, Zm00020ab108730, Zm00020ab157280, Zm00020ab185830, Zm00020ab191200, Zm00020ab202770, Zm00020ab255930, Zm00020ab321620, Zm00020ab366540
4. (R)-mevalonate + ATP <=> H+ + (R)-5-phosphomevalonate + ADP (EC 2.7.1.36; MEVALONATE-KINASE-RXN)
   enzyme: mevalonate kinase, encoded by Zm00020ab064560, Zm00020ab212220, Zm00020ab212460
5. (R)-5-phosphomevalonate + ATP <=> (R)-mevalonate diphosphate + ADP (EC 2.7.4.2; PHOSPHOMEVALONATE-KINASE-RXN)
   enzyme: phosphomevalonate kinase, encoded by Zm00020ab011550, Zm00020ab404060
6. (R)-mevalonate diphosphate + ATP => phosphate + CO2 + 3-methylbut-3-en-1-yl diphosphate + ADP (EC 4.1.1.33; DIPHOSPHOMEVALONTE-DECARBOXYLASE-RXN)
   enzyme: diphosphomevalonate decarboxylase, encoded by Zm00020ab057180, Zm00020ab072390, Zm00020ab261350
7. 3-methylbut-3-en-1-yl diphosphate <=> prenyl diphosphate (EC 5.3.3.2; IPPISOM-RXN)
   enzyme: isopentenyl-diphosphate Delta-isomerase, encoded by Zm00020ab194990, Zm00020ab292230, Zm00020ab328080, Zm00020ab354180

Genes (33): Zm00020ab137260, Zm00020ab177320, Zm00020ab225160, Zm00020ab233890, Zm00020ab262400, Zm00020ab287370, Zm00020ab001400, Zm00020ab103710, Zm00020ab272810, Zm00020ab323410, Zm00020ab409940, Zm00020ab028440, Zm00020ab102620, Zm00020ab108730, Zm00020ab157280, Zm00020ab185830, Zm00020ab191200, Zm00020ab202770, Zm00020ab255930, Zm00020ab321620, Zm00020ab366540, Zm00020ab064560, Zm00020ab212220, Zm00020ab212460, Zm00020ab011550, Zm00020ab404060, Zm00020ab057180, Zm00020ab072390, Zm00020ab261350, Zm00020ab194990, Zm00020ab292230, Zm00020ab328080, Zm00020ab354180
